BFAR
Organism: Homo sapiens
Evidence: text mining, prediction, high-throughput screens or automatic expansion of pathway diagrams; not curated as such by hand
Identifier: Q9NZS9
Protein name: Bifunctional apoptosis regulator

Text-mined or predicted regulation:
Transcription factors without a cited paper, each regulates transcription of BFAR: CEBPA, CTCF, FOS, FOXA1, GATA3, MITF, STAT1, TFAP2C [PAZAR, DoRothEA confidence D]; ETS1 [JASPAR, PAZAR, DoRothEA confidence C]; FOXK2, USF2 [ReMap, DoRothEA confidence D]